A KEGG organism pathway
Organism: Burkholderia latens (Prokaryotes > Bacteria > Betaproteobacteria > Burkholderia)
The steps and any description are KEGG's general ones. This genome's genes are matched to them by orthology.

Genes:
  WK25_25905: RND transporter [K12340]
  WK25_26575: secretin [K03219]
  WK25_26555: type III secretion protein [K03222]
  ssaR (WK25_26510): type III secretion system protein SsaR [K03226]
  WK25_26580: type III secretion protein HrpO [K03227]
  WK25_22565: type III secretion system protein [K03228]
  WK25_26530: type III secretion system protein [K03228]
  WK25_26525: type III secretion protein [K03229]
  WK25_26585: type III secretion protein [K03230]
  fliI (WK25_26540): type III secretion apparatus H+-transporting two-sector ATPase [K03224; EC 7.4.2.8]
  WK25_26505: type III secretion protein [K03225]
  WK25_22550: serine kinase [K03223]
  WK25_26545: serine kinase [K03223]
  WK25_02370: type II secretion system protein GspD [K02453]
  WK25_02385: general secretion pathway protein GspC [K02452]
  WK25_02380: type II secretion system protein GspF [K02455]
  WK25_02390: type II secretion system protein GspG [K02456]
  WK25_02395: type II secretion system protein GspH [K02457]
  WK25_02400: type II secretion system protein GspI [K02458]
  WK25_02405: general secretion pathway protein GspJ [K02459]
  WK25_02410: general secretion pathway protein GspK [K02460]
  WK25_02415: type II secretion system protein GspL [K02461]
  WK25_02420: general secretion pathway protein GspM [K02462]
  WK25_02375: type II secretion system protein GspE [K02454; EC 7.4.2.8]
  WK25_03440: preprotein translocase subunit SecD [K03072]
  WK25_03435: preprotein translocase subunit SecF [K03074]
  WK25_01030: preprotein translocase subunit SecE [K03073]
  WK25_10975: preprotein translocase subunit SecG [K03075]
  secY (WK25_00860): preprotein translocase subunit SecY [K03076]
  WK25_03445: preprotein translocase subunit YajC [K03210]
  WK25_15440: insertase [K03217]
  secA (WK25_02730): preprotein translocase subunit SecA [K03070; EC 7.4.2.8]
  WK25_13550: signal recognition particle-docking protein FtsY [K03110]
  WK25_13770: preprotein translocase subunit SecB [K03071]
  WK25_02855: signal recognition particle [K03106; EC 3.6.5.4]
  tatA (WK25_00525): preprotein translocase subunit SecA [K03116]
  tatB (WK25_00520): preprotein translocase [K03117]
  WK25_00515: twin-arginine protein translocation system subunit TatC [K03118]
  WK25_26515: lytic transglycosylase [K03194]
  WK25_01655: Rhs element Vgr protein [K11904]
  WK25_10630: Rhs element Vgr protein [K11904]
  WK25_20340: type IV secretion protein Rhs [K11904]
  WK25_27010: type VI secretion protein Vgr [K11904]
  WK25_00355: hypothetical protein [K11903]
  WK25_26355: Hcp family T6SS protein CtsH1 [K11903]
  WK25_00375: hypothetical protein [K11906]
  WK25_26285: type VI secretion protein [K11906]
  WK25_00315: type VI secretion protein VasK [K11891]
  WK25_26305: type VI secretion protein VasK [K11891]
  WK25_00385: type VI secretion system protein ImpK [K11892]
  WK25_25860: hypothetical protein [K11892]
  WK25_26345: type IV secretion protein DotU [K11892]
  WK25_00335: ClpV1 family T6SS ATPase [K11907]
  WK25_26360: ClpV1 family T6SS ATPase [K11907]

The pathway described above: Bacterial secretion system - Burkholderia latens
KEGG pathway blat03070
Class: Environmental Information Processing > Membrane transport
